One subsystem of AGORA2 Sellimonas intestinalis BR72, a genome-scale metabolic model of Sellimonas intestinalis BR72, version 2.01: 18 reactions and 23 genes.

1. aspartate kinase, irreversible
   L-aspartate + ATP => 4-Phospho-L-aspartate + ADP  (cytosol)
   Genes: AOA56_RS13510 or AOA56_RS03900

2. aspartate-semialdehyde dehydrogenase, EC 1.2.1.11
   L-Aspartate 4-semialdehyde + NADP+ + phosphate <=> 4-Phospho-L-aspartate + H+ + NADPH  (cytosol)
   Genes: AOA56_RS14510

3. Choline sulfate sulfohydrolase, EC 3.1.6.6
   Choline sulfate + H2O => Choline + H+ + sulfate  (cytosol)
   Genes: AOA56_RS11750

4. pro-D[c]:oxygen oxidoreductase (deaminating), EC 1.4.3.3
   O2 + D-proline => 1-pyrroline-2-carboxylate + Hydrogen peroxide + H+  (cytosol)
   Genes: AOA56_RS13255

5. Glycine Hydroxymethyltransferase, Reversible, EC 2.1.2.1
   L-serine + 5,6,7,8-Tetrahydrofolate <=> Glycine + H2O + 5,10-Methylenetetrahydrofolate  (cytosol)
   Genes: AOA56_RS02415 or AOA56_RS07700

6. glycine-cleavage complex, EC 1.4.4.2
   Glycine + H+ + Lipoylprotein => S-Aminomethyldihydrolipoylprotein + CO2  (cytosol)
   Genes: AOA56_RS07720 or AOA56_RS07715

7. glycine cleavage complex, EC 2.1.2.10
   S-Aminomethyldihydrolipoylprotein + 5,6,7,8-Tetrahydrofolate => Dihydrolipolprotein + 5,10-Methylenetetrahydrofolate + Ammonium  (cytosol)
   Genes: AOA56_RS07710 and AOA56_RS07705

8. glycine-cleavage complex, EC 1.8.1.4
   Dihydrolipolprotein + NAD+ => H+ + Lipoylprotein + NADH  (cytosol)
   Genes: AOA56_RS07730 or (AOA56_RS07710 and unknown gene) or (AOA56_RS07710 and AOA56_RS07715 and AOA56_RS07720)

9. glycine C-acetyltransferase, EC 2.3.1.29
   Acetyl-CoA + Glycine <=> L-2-amino-3-oxobutanoic acid + CoA  (cytosol)
   Genes: AOA56_RS05340

10. Threonine Aldolase, EC 4.1.2.5
   L-threonine <=> Acetaldehyde + Glycine  (cytosol)
   Genes: AOA56_RS13020

11. homoserine dehydrogenase (NADH), EC 1.1.1.3
   L-homoserine + NAD+ <=> L-Aspartate 4-semialdehyde + H+ + NADH  (cytosol)
   Genes: AOA56_RS08470 or AOA56_RS13520

12. homoserine dehydrogenase (NADPH), EC 1.1.1.3
   L-homoserine + NADP+ <=> L-Aspartate 4-semialdehyde + H+ + NADPH  (cytosol)
   Genes: AOA56_RS13520 or AOA56_RS08470

13. 3-Phospho-D-glycerateNAD+ 2-oxidoreductase, EC 1.1.1.95
   3-Phospho-D-glycerate + NAD+ <=> 3-phosphonatooxypyruvate(3-) + H+ + NADH  (cytosol)
   Genes: AOA56_RS01285 or AOA56_RS02535

14. Phosphoserine Transaminase, EC 2.6.1.52
   3-phosphonatooxypyruvate(3-) + L-glutamate => 2-Oxoglutarate + O-Phospho-L-serine  (cytosol)
   Genes: AOA56_RS02530

15. sarcosine oxidase, EC 1.5.3.1
   H2O + O2 + Sarcosine => formaldehyde + Glycine + Hydrogen peroxide  (cytosol)
   Genes: AOA56_RS13265 and unknown gene

16. Threonine Synthase, EC 4.2.3.1
   H2O + O-phosphonato-L-homoserine(2-) => phosphate + L-threonine  (cytosol)
   Genes: AOA56_RS10405

17. L-threonine dehydrogenase, EC 1.1.1.103
   NAD+ + L-threonine => L-2-amino-3-oxobutanoic acid + H+ + NADH  (cytosol)
   Genes: AOA56_RS05335

18. L-Threonine Deaminase, EC 4.3.1.19
   L-threonine => 2-Oxobutanoate + Ammonium  (cytosol)
   Genes: AOA56_RS04710

Subsystem: Glycine, serine, alanine, and threonine metabolism